# Lipid metabolism > lipid degradation > phospholipase activities > phospholipase D activities

Organism: Cardamine hirsuta
Source: MapMan bin assignment (PLAZA 5.0)

Lipid metabolism > lipid degradation > phospholipase activities > phospholipase D activities > phospholipase D (PLD-alpha) (3):
CARHR042700, CARHR188090, CARHR090840

Lipid metabolism > lipid degradation > phospholipase activities > phospholipase D activities > phospholipase D (PLD-beta/gamma) (2):
- CARHR137110
- CARHR254450

Lipid metabolism > lipid degradation > phospholipase activities > phospholipase D activities > phospholipase D (PLD-delta) (1):
CARHR244160

Lipid metabolism > lipid degradation > phospholipase activities > phospholipase D activities > phospholipase D (PLD-epsilon) (1):
CARHR044800

Lipid metabolism > lipid degradation > phospholipase activities > phospholipase D activities > phospholipase D (PLD-zeta) (2):
CARHR080080, CARHR092040

Identifier: 5.7.2.4
Parent bin: Lipid metabolism > lipid degradation > phospholipase activities
Child terms with annotated genes: Lipid metabolism > lipid degradation > phospholipase activities > phospholipase D activities > phospholipase D (PLD-alpha) (3); Lipid metabolism > lipid degradation > phospholipase activities > phospholipase D activities > phospholipase D (PLD-beta/gamma) (2); Lipid metabolism > lipid degradation > phospholipase activities > phospholipase D activities > phospholipase D (PLD-delta) (1); Lipid metabolism > lipid degradation > phospholipase activities > phospholipase D activities > phospholipase D (PLD-epsilon) (1); Lipid metabolism > lipid degradation > phospholipase activities > phospholipase D activities > phospholipase D (PLD-zeta) (2)
